# Ubiquinone and other terpenoid-quinone biosynthesis - Rathayibacter toxicus WAC3373
KEGG pathway rtc00130
Organism: Rathayibacter toxicus WAC3373 (Prokaryotes > Bacteria > Actinomycetota > Rathayibacter)
The steps and any description are KEGG's general ones. This genome's genes are matched to them by orthology.
Class: Metabolism > Metabolism of cofactors and vitamins

Menaquinone biosynthesis, chorismate (+ polyprenyl-PP) => menaquinol (module M00116, partly present):
1) Chorismate <=> Isochorismate (R01717, EC 5.4.4.2). Catalysed by menaquinone-specific isochorismate synthase: APU90_07180.
2) Isochorismate => 2-Succinyl-5-enolpyruvyl-6-hydroxy-3-cyclohexene-1-carboxylate. Isochorismate + 2-Oxoglutarate <=> 2-Succinyl-5-enolpyruvyl-6-hydroxy-3-cyclohexene-1-carboxylate + CO2 (R08165, EC 2.2.1.9). Catalysed by 2-succinyl-5-enolpyruvyl-6-hydroxy-3-cyclohexene-1-carboxylate synthase: APU90_07175.
3) 2-Succinyl-5-enolpyruvyl-6-hydroxy-3-cyclohexene-1-carboxylate => (1R,6R)-6-Hydroxy-2-succinylcyclohexa-2,4-diene-1-carboxylate. Reaction R08166. No gene is listed for this step.
4) (1R,6R)-6-Hydroxy-2-succinylcyclohexa-2,4-diene-1-carboxylate => 2-Succinylbenzoate. 2-Succinylbenzoate + H2O <=> (1R,6R)-6-Hydroxy-2-succinylcyclohexa-2,4-diene-1-carboxylate (R04031, EC 4.2.1.113). Catalysed by o-succinylbenzoate synthase: APU90_07140.
5) 2-Succinylbenzoate => 2-Succinylbenzoyl-CoA. ATP + 2-Succinylbenzoate + CoA <=> AMP + Diphosphate + 2-Succinylbenzoyl-CoA (R04030, EC 6.2.1.26). Catalysed by o-succinylbenzoate---CoA ligase: APU90_07155.
6) 2-Succinylbenzoyl-CoA <=> 1,4-Dihydroxy-2-naphthoyl-CoA. 2-Succinylbenzoyl-CoA <=> 1,4-Dihydroxy-2-naphthoyl-CoA + H2O (R07263, EC 4.1.3.36). Catalysed by naphthoate synthase: APU90_07150.
7) 1,4-Dihydroxy-2-naphthoyl-CoA => 1,4-Dihydroxy-2-naphthoate. Reaction R07262. No gene is listed for this step.
8) 1,4-Dihydroxy-2-naphthoate + all-trans-Polyprenyl diphosphate => Demethylmenaquinol. all-trans-Polyprenyl diphosphate + 1,4-Dihydroxy-2-naphthoate <=> Demethylmenaquinol + Diphosphate + CO2 (R10757, EC 2.5.1.74). Catalysed by 1,4-dihydroxy-2-naphthoate polyprenyltransferase: APU90_07160.
9) Demethylmenaquinol => Menaquinol. Demethylmenaquinol + S-Adenosyl-L-methionine <=> Menaquinol + S-Adenosyl-L-homocysteine (R09736, EC 2.1.1.163). Catalysed by demethylmenaquinone methyltransferase / 2-methoxy-6-polyprenyl-1,4-benzoquinol methylase: APU90_07185.

Further reactions:
- 2-Methoxy-6-all-trans-polyprenyl-1,4-benzoquinol => 5-Methoxy-2-methyl-3-(all-trans-polyprenyl)benzene-1,4-diol. S-Adenosyl-L-methionine + 2-Methoxy-6-all-trans-polyprenyl-1,4-benzoquinol <=> S-Adenosyl-L-homocysteine + 5-Methoxy-2-methyl-3-(all-trans-polyprenyl)benzene-1,4-diol (R09737, EC 2.1.1.201). Catalysed by demethylmenaquinone methyltransferase / 2-methoxy-6-polyprenyl-1,4-benzoquinol methylase: APU90_07185.
- Phylloquinone => Phylloquinol. Phylloquinone + NADH + H+ <=> Phylloquinol + NAD+ (R03816, EC 1.6.5.2). Catalysed by NAD(P)H dehydrogenase (quinone): APU90_05885.
- Menaquinone => Menaquinol. Menaquinone + H+ + NADH <=> Menaquinol + NAD+ (R02964, EC 1.6.5.2). Catalysed by NAD(P)H dehydrogenase (quinone): APU90_05885.
- 2-Polyprenyl-6-methoxy-1,4-benzoquinone + S-Adenosyl-L-methionine <=> 2-Polyprenyl-3-methyl-6-methoxy-1,4-benzoquinone + S-Adenosyl-L-homocysteine (R08774). Catalysed by demethylmenaquinone methyltransferase / 2-methoxy-6-polyprenyl-1,4-benzoquinol methylase: APU90_07185.
